Molybdopterin biosynthesis in Halobacillus locisalis

Class: Cofactor biosynthesis. Proteins placed by automatic annotation (unreviewed entries).

Member: molybdopterin molybdotransferase (EC 2.10.1.1). Genes: H0266_05620 (A0A838CQJ2)
  adenylyl-molybdopterin + molybdate = Mo-molybdopterin + AMP + H(+) [RHEA:35047]
Member: GTP 3',8-cyclase (EC 4.1.99.22). Genes: moaA (H0266_05615, A0A838CR03)
  GTP + AH2 + S-adenosyl-L-methionine = (8S)-3',8-cyclo-7,8-dihydroguanosine 5'-triphosphate + 5'-deoxyadenosine + L-methionine + A + H(+) [RHEA:49576]
Member: cyclic pyranopterin monophosphate synthase (EC 4.6.1.17). Genes: moaC (H0266_13045, A0A838CUR9)
  (8S)-3',8-cyclo-7,8-dihydroguanosine 5'-triphosphate = cyclic pyranopterin phosphate + diphosphate [RHEA:49580]
Other members. Genes: H0266_00295 (A0A838CML9), moaD (H0266_06235, A0A838CRD0)
